Entner-Doudoroff pathway in Yersinia enterocolitica subsp. palearctica Y11

Class: Carbohydrate metabolism. Proteins placed by automatic annotation (unreviewed entries).

Member: phosphogluconate dehydratase (EC 4.2.1.12). Genes: edd (Y11_02401, A0A0H3NWW1)
  6-phospho-D-gluconate = 2-dehydro-3-deoxy-6-phospho-D-gluconate + H2O [RHEA:17277]
